Pathway: Chloroalkane and chloroalkene degradation - Salinirubellus salinus
KEGG pathway ssai00625
Organism: Salinirubellus salinus (Prokaryotes > Archaea > Methanobacteriota > Salinirubellus)
Genes are placed on KEGG's reference pathway by orthology. The organism may not use every step.
Class: Metabolism > Xenobiotics biodegradation and metabolism

[Reactions]
1,2-Dichloroethane => 2-Chloroethanol. 1,2-Dichloroethane + H2O <=> 2-Chloroethanol + Hydrochloric acid (R05284, EC 3.8.1.5). Catalysed by haloalkane dehalogenase: N0B31_08820.
Chloroacetaldehyde => Chloroacetic acid. Chloroacetaldehyde + NAD+ + H2O <=> Chloroacetic acid + NADH + H+ (R05286, EC 1.2.1.3). Catalysed by aldehyde dehydrogenase (NAD+): N0B31_10970, N0B31_11960.
Chloroacetic acid => Glycolate. Chloroacetic acid + H2O <=> Glycolate + Hydrochloric acid (R05287, EC 3.8.1.2). Catalysed by 2-haloacid dehalogenase: N0B31_10755.
trans-1,3-Dichloropropene => trans-3-Chloro-2-propene-1-ol. trans-1,3-Dichloropropene + H2O <=> trans-3-Chloro-2-propene-1-ol + Hydrochloric acid (R05367, EC 3.8.1.5). Catalysed by haloalkane dehalogenase: N0B31_08820.
trans-3-Chloro-2-propene-1-ol => trans-3-Chloroallyl aldehyde. trans-3-Chloro-2-propene-1-ol + NAD+ <=> trans-3-Chloroallyl aldehyde + NADH + H+ (R05233, EC 1.1.1.1). Catalysed by alcohol dehydrogenase: N0B31_11850, N0B31_12000, N0B31_19525.
trans-3-Chloroallyl aldehyde => trans-3-Chloroacrylic acid. trans-3-Chloroallyl aldehyde + H2O <=> trans-3-Chloroacrylic acid + 2 H+ (R05237, EC 1.2.1.3). Catalysed by aldehyde dehydrogenase (NAD+): N0B31_10970, N0B31_11960.
cis-1,3-Dichloropropene => cis-3-Chloro-2-propene-1-ol. cis-1,3-Dichloropropene + H2O <=> cis-3-Chloro-2-propene-1-ol + Hydrochloric acid (R05368, EC 3.8.1.5). Catalysed by haloalkane dehalogenase: N0B31_08820.
cis-3-Chloro-2-propene-1-ol => cis-3-Chloroallyl aldehyde. cis-3-Chloro-2-propene-1-ol + NAD+ <=> cis-3-Chloroallyl aldehyde + NADH + H+ (R05234, EC 1.1.1.1). Catalysed by alcohol dehydrogenase: N0B31_11850, N0B31_12000, N0B31_19525.
cis-3-Chloroallyl aldehyde => cis-3-Chloroacrylic acid. cis-3-Chloroallyl aldehyde + H2O <=> cis-3-Chloroacrylic acid + 2 H+ (R05238, EC 1.2.1.3). Catalysed by aldehyde dehydrogenase (NAD+): N0B31_10970, N0B31_11960.
